A KEGG organism pathway
Organism: Methanoculleus chikugoensis (Prokaryotes > Archaea > Methanobacteriota > Methanoculleus)
Projected from a reference pathway through KEGG orthologs, so not all of it need apply to this organism.
Only part of this genome's gene assignments is listed here.

[Reaction sequence 1 (genes listed for only part of it)]
1. L-Arginine => Agmatine. L-Arginine <=> Agmatine + CO2 (R00566, EC 4.1.1.19). Catalysed by arginine decarboxylase: ldcA (MchiMG62_14670); arginine decarboxylase: MchiMG62_24630.
2. Agmatine => Putrescine. Agmatine + H2O <=> Putrescine + Urea (R01157, EC 3.5.3.11). Catalysed by agmatinase: speB (MchiMG62_10880).
3. New starting compound: S-Adenosyl-L-methionine => S-Adenosylmethioninamine. Reaction R00178.
4. S-Adenosylmethioninamine + Putrescine => Spermidine. Reaction R01920.

[Further reactions]
- (S)-1-Pyrroline-5-carboxylate <=> L-Proline. L-Proline + NADP+ <=> (S)-1-Pyrroline-5-carboxylate + NADPH + H+ (R01251, EC 1.5.1.2). Catalysed by pyrroline-5-carboxylate reductase: MchiMG62_14800.
- (S)-1-Pyrroline-5-carboxylate <=> L-Proline. L-Proline + NAD+ <=> (S)-1-Pyrroline-5-carboxylate + NADH + H+ (R01248, EC 1.5.1.2). Catalysed by pyrroline-5-carboxylate reductase: MchiMG62_14800.
- Agmatine => N-Carbamoylputrescine. Agmatine + H2O <=> N-Carbamoylputrescine + Ammonia (R01416, EC 3.5.3.12). Catalysed by agmatine deiminase: MchiMG62_23520.
- Putrescine => N-Acetylputrescine. Acetyl-CoA + Putrescine <=> CoA + N-Acetylputrescine (R01154, EC 2.3.1.57). Catalysed by diamine N-acetyltransferase: MchiMG62_00070.
- Creatinine => N-Methylhydantoin. Creatinine + H2O <=> N-Methylhydantoin + Ammonia (R02922, EC 3.5.4.21). Catalysed by cytosine/creatinine deaminase: MchiMG62_09550.
- L-1-Pyrroline-3-hydroxy-5-carboxylate => Hydroxyproline. Hydroxyproline + NAD+ <=> L-1-Pyrroline-3-hydroxy-5-carboxylate + NADH + H+ (R03291, EC 1.5.1.2). Catalysed by pyrroline-5-carboxylate reductase: MchiMG62_14800.
- L-1-Pyrroline-3-hydroxy-5-carboxylate => Hydroxyproline. Hydroxyproline + NADP+ <=> L-1-Pyrroline-3-hydroxy-5-carboxylate + NADPH + H+ (R03293, EC 1.5.1.2). Catalysed by pyrroline-5-carboxylate reductase: MchiMG62_14800.
- L-erythro-4-Hydroxyglutamate => (4R)-4-Hydroxy-2-oxoglutarate. L-erythro-4-Hydroxyglutamate + 2-Oxoglutarate <=> (4R)-4-Hydroxy-2-oxoglutarate + L-Glutamate (R05052, EC 2.6.1.1). Catalysed by aspartate aminotransferase: MchiMG62_02500, MchiMG62_16730.
- Peptide => L-Proline. Peptide + H2O <=> L-Proline + Peptide (R00135, EC 3.4.11.5). Catalysed by proline iminopeptidase: pip (MchiMG62_07920).

This pathway is Arginine and proline metabolism - Methanoculleus chikugoensis.
KEGG pathway mchk00330
Class: Metabolism > Amino acid metabolism
